A KEGG organism pathway
Organism: Thalassotalea fonticola (Prokaryotes > Bacteria > other Gammaproteobacteria > Thalassotalea)
Projected from a reference pathway through KEGG orthologs, so not all of it need apply to this organism.
Only part of this genome's gene assignments is listed here.

Genes:
rnc (RI844_18505): ribonuclease III [K03685; EC 3.1.26.3]
orn (RI844_15120): oligoribonuclease [K13288; EC 3.1.-.-]

The pathway described above: Ribosome biogenesis in eukaryotes - Thalassotalea fonticola
KEGG pathway tft03008
Class: Genetic Information Processing > Translation
